Organism: Corynebacterium sphenisci DSM 44792. Proteins placed by automatic annotation (unreviewed entries).

Sub-pathway: L-glutamate 5-semialdehyde from L-glutamate
Step 1 of 2: glutamate 5-kinase (EC 2.7.2.11). Genes: proB (CSPHI_03320, A0A1L7CWK6)
  L-glutamate + ATP = L-glutamyl 5-phosphate + ADP [RHEA:14877]
Step 2 of 2: glutamate-5-semialdehyde dehydrogenase (EC 1.2.1.41). Genes: proA (CSPHI_03335, A0A1L7CWV6)
  L-glutamate 5-semialdehyde + phosphate + NADP(+) = L-glutamyl 5-phosphate + NADPH + H(+) [RHEA:19541]

Sub-pathway: L-proline from L-glutamate 5-semialdehyde
Step 1 of 1: pyrroline-5-carboxylate reductase (EC 1.5.1.2). Genes: proC (CSPHI_01130, A0A1L7CVM9)
  L-proline + NAD(+) = (S)-1-pyrroline-5-carboxylate + NADH + 2 H(+) [RHEA:14105]
  L-proline + NADP(+) = (S)-1-pyrroline-5-carboxylate + NADPH + 2 H(+) [RHEA:14109]

Pathway: L-proline biosynthesis (amino-acid biosynthesis) in Corynebacterium sphenisci DSM 44792.
